Cell cycle organisation > cell cycle control > cyclin-dependent regulation > cyclin-dependent protein kinase inhibitor activities > inhibitor (KRP/ICK)
Brachypodium distachyon, MapMan bin assignment (PLAZA 5.0)

Identifier: 13.1.1.3.1
Parent bin: Cell cycle organisation > cell cycle control > cyclin-dependent regulation > cyclin-dependent protein kinase inhibitor activities

Genes assigned to this bin (7):
LOC100823207, LOC100824866, LOC100832471, LOC100835341, LOC100840967, LOC100841374, LOC106866585
